A KEGG organism pathway
Organism: Pyrobaculum calidifontis (Prokaryotes > Archaea > Thermoproteota > Pyrobaculum)
Projected from a reference pathway through KEGG orthologs, so not all of it need apply to this organism.

[Reaction sequence 1]
(1) Pyruvate => (S)-2-Acetolactate. (S)-2-Acetolactate + CO2 <=> 2 Pyruvate (R00226, EC 2.2.1.6). Catalysed by acetolactate synthase I/II/III large subunit: Pcal_1753, Pcal_0451; acetolactate synthase II small subunit: Pcal_1754.
(2) (S)-2-Acetolactate <=> 3-Hydroxy-3-methyl-2-oxobutanoic acid (R05071, EC 1.1.1.86). Catalysed by ketol-acid reductoisomerase: Pcal_1755.
(3) 3-Hydroxy-3-methyl-2-oxobutanoic acid <=> (R)-2,3-Dihydroxy-3-methylbutanoate. (R)-2,3-Dihydroxy-3-methylbutanoate + NADP+ <=> 3-Hydroxy-3-methyl-2-oxobutanoic acid + NADPH + H+ (R04440, EC 1.1.1.86). Catalysed by ketol-acid reductoisomerase: Pcal_1755.
Alternative to steps 2-3: (S)-2-Acetolactate => (R)-2,3-Dihydroxy-3-methylbutanoate. (R)-2,3-Dihydroxy-3-methylbutanoate + NADP+ <=> (S)-2-Acetolactate + NADPH + H+ (R04439, EC 1.1.1.86). Catalysed by ketol-acid reductoisomerase: Pcal_1755.
(4) (R)-2,3-Dihydroxy-3-methylbutanoate => 3-Methyl-2-oxobutanoic acid. (R)-2,3-Dihydroxy-3-methylbutanoate <=> 3-Methyl-2-oxobutanoic acid + H2O (R04441, EC 4.2.1.9). Catalysed by dihydroxy-acid dehydratase: Pcal_0900.
(5) 3-Methyl-2-oxobutanoic acid => L-Valine. L-Valine + 2-Oxoglutarate <=> 3-Methyl-2-oxobutanoic acid + L-Glutamate (R01214, EC 2.6.1.42). Catalysed by branched-chain amino acid aminotransferase: Pcal_1756.
(6) New starting compound: 2-Oxobutanoate => (S)-2-Aceto-2-hydroxybutanoate. Pyruvate + 2-Oxobutanoate <=> (S)-2-Aceto-2-hydroxybutanoate + CO2 (R08648, EC 2.2.1.6). Catalysed by acetolactate synthase I/II/III large subunit: Pcal_1753, Pcal_0451; acetolactate synthase II small subunit: Pcal_1754.
(7) (S)-2-Aceto-2-hydroxybutanoate <=> (R)-3-Hydroxy-3-methyl-2-oxopentanoate (R05069, EC 1.1.1.86). Catalysed by ketol-acid reductoisomerase: Pcal_1755.
(8) (R)-3-Hydroxy-3-methyl-2-oxopentanoate <=> (R)-2,3-Dihydroxy-3-methylpentanoate. (R)-2,3-Dihydroxy-3-methylpentanoate + NADP+ <=> (R)-3-Hydroxy-3-methyl-2-oxopentanoate + NADPH + H+ (R05068, EC 1.1.1.86). Catalysed by ketol-acid reductoisomerase: Pcal_1755.
(9) (R)-2,3-Dihydroxy-3-methylpentanoate => (S)-3-Methyl-2-oxopentanoic acid. (R)-2,3-Dihydroxy-3-methylpentanoate <=> (S)-3-Methyl-2-oxopentanoic acid + H2O (R05070, EC 4.2.1.9). Catalysed by dihydroxy-acid dehydratase: Pcal_0900.
(10) (S)-3-Methyl-2-oxopentanoic acid => L-Isoleucine. L-Isoleucine + 2-Oxoglutarate <=> (S)-3-Methyl-2-oxopentanoic acid + L-Glutamate (R02199, EC 2.6.1.42). Catalysed by branched-chain amino acid aminotransferase: Pcal_1756.

[Reaction sequence 2]
(1) 3-Methyl-2-oxobutanoic acid + Acetyl-CoA => alpha-Isopropylmalate. alpha-Isopropylmalate + CoA <=> Acetyl-CoA + 3-Methyl-2-oxobutanoic acid + H2O (R01213, EC 2.3.3.13). Catalysed by 2-isopropylmalate synthase: Pcal_1239, Pcal_1595, Pcal_1604.
(2) alpha-Isopropylmalate <=> (2R,3S)-3-Isopropylmalate. alpha-Isopropylmalate <=> 2-Isopropylmaleate + H2O (R03968, EC 4.2.1.33). Catalysed by 3-isopropylmalate/(R)-2-methylmalate dehydratase large subunit: Pcal_1593; 3-isopropylmalate/(R)-2-methylmalate dehydratase small subunit: Pcal_1603. Then: (2R,3S)-3-Isopropylmalate <=> 2-Isopropylmaleate + H2O (R04001, EC 4.2.1.33). Catalysed by 3-isopropylmalate/(R)-2-methylmalate dehydratase large subunit: Pcal_1593; 3-isopropylmalate/(R)-2-methylmalate dehydratase small subunit: Pcal_1603.
(3) (2R,3S)-3-Isopropylmalate => 4-Methyl-2-oxopentanoate. (2R,3S)-3-Isopropylmalate + NAD+ <=> (2S)-2-Isopropyl-3-oxosuccinate + NADH + H+ (R04426, EC 1.1.1.85). Catalysed by 3-isopropylmalate dehydrogenase: Pcal_1605. Then: 4-Methyl-2-oxopentanoate + CO2 <=> (2S)-2-Isopropyl-3-oxosuccinate (R01652). Non-enzymatic.

[Reaction sequence 3 (genes listed for only part of it)]
(1) Pyruvate => (R)-2-Methylmalate. Reaction R07399. No gene is listed for this step.
(2) (R)-2-Methylmalate => 2-Methylmaleate. (R)-2-Methylmalate <=> 2-Methylmaleate + H2O (R03896, EC 4.2.1.35). Catalysed by 3-isopropylmalate/(R)-2-methylmalate dehydratase large subunit: Pcal_1593; 3-isopropylmalate/(R)-2-methylmalate dehydratase small subunit: Pcal_1603.
(3) 2-Methylmaleate => D-erythro-3-Methylmalate. 2-Methylmaleate + H2O <=> D-erythro-3-Methylmalate (R03898, EC 4.2.1.35). Catalysed by 3-isopropylmalate/(R)-2-methylmalate dehydratase large subunit: Pcal_1593; 3-isopropylmalate/(R)-2-methylmalate dehydratase small subunit: Pcal_1603.
(4) D-erythro-3-Methylmalate => 2-Oxobutanoate. 2-Oxobutanoate + CO2 + NADH + H+ <=> D-erythro-3-Methylmalate + NAD+ (R00994, EC 1.1.1.85). Catalysed by 3-isopropylmalate dehydrogenase: Pcal_1605.

[Further reactions]
L-Threonine => 2-Oxobutanoate. L-Threonine <=> 2-Oxobutanoate + Ammonia (R00996, EC 4.3.1.19). Catalysed by threonine dehydratase: Pcal_1660.
L-Leucine <=> 4-Methyl-2-oxopentanoate. L-Leucine + 2-Oxoglutarate <=> 4-Methyl-2-oxopentanoate + L-Glutamate (R01090, EC 2.6.1.42). Catalysed by branched-chain amino acid aminotransferase: Pcal_1756.

This pathway is Valine, leucine and isoleucine biosynthesis - Pyrobaculum calidifontis.
KEGG pathway pcl00290
Class: Metabolism > Amino acid metabolism

[Modules complete in this genome]
Valine/isoleucine biosynthesis, pyruvate => valine / 2-oxobutanoate => isoleucine (M00019)
Isoleucine biosynthesis, threonine => 2-oxobutanoate => isoleucine (M00570)
Leucine biosynthesis, 2-oxoisovalerate => 2-oxoisocaproate (M00432)
